# Slfn5
Organism: Mus musculus (translated from human by orthology)
Evidence: text mining, prediction, high-throughput screens or automatic expansion of pathway diagrams; not curated as such by hand
Identifier: Q8CBA2
Protein name: Schlafen family member 5

Text-mined or predicted regulation:
- Transcription factors without a cited paper, each regulates transcription of Slfn5: Ctcf, Esr1, Fos, Foxa1, Gata2, Gata3, Mitf, Znf263 [PAZAR, DoRothEA confidence D]; Ets1, Stat1 [ARACNe-GTEx, PAZAR, DoRothEA confidence D]